CDP-diacylglycerol biosynthesis in Polystyrenella longa

Class: Phospholipid metabolism. Proteins placed by automatic annotation (unreviewed entries).

Sub-pathway: CDP-diacylglycerol from sn-glycerol 3-phosphate
Step 3 of 3: phosphatidate cytidylyltransferase (EC 2.7.7.41). Genes: cdsA_1 (Pla110_36110, A0A518CRM1)
  a 1,2-diacyl-sn-glycero-3-phosphate + CTP + H(+) = a CDP-1,2-diacyl-sn-glycerol + diphosphate [RHEA:16229]
